EMBL GEMs Thermocrinis minervae DSM 19557: Aromatic Compound degradation
Organism: Thermocrinis minervae DSM 19557
9 reactions and 1 gene.
The model file names no subsystems; reactions are grouped by the subsystem or pathway that their identifiers have in BiGG, VMH, KEGG or MetaCyc, so a group may be only a fragment of its pathway.

1. Benzaldehyde dehydrogenase, EC 1.2.1.29
   H2O + Nicotinamide adenine dinucleotide + Benzaldehyde -> 2 H+ + Nicotinamide adenine dinucleotide - reduced + Benzoate  (cytosol)
   Genes: WP_079653606.1

2. Succinyl:benzoate CoA transferase
   4 H+ + Succinyl-CoA + Benzoate <-> Succinate + Benzoyl-CoA  (cytosol)

3. Benzoylsuccinyl-CoA thiolase
   Coenzyme A + 4 H+ + O-Succinylbenzoyl-CoA <-> Succinyl-CoA + Benzoyl-CoA  (cytosol)

4. Benzylsuccinate CoA-transferase, EC 2.8.3.15
   Succinyl-CoA + Benzylsuccinate <-> Succinate + Benzylsuccinyl-CoA  (cytosol)

5. Benzylsuccinyl-CoA dehydrogenase
   Flavin adenine dinucleotide reduced + E-Phenylitaconyl-CoA -> Flavin adenine dinucleotide oxidized + Benzylsuccinyl-CoA  (cytosol)

6. Benzylsuccinate synthase, EC 4.1.99.11
   Fumarate + Toluene <-> Benzylsuccinate  (cytosol)

7. Phenylitaconyl-CoA hydratase, EC 4.2.1.-
   H2O + E-Phenylitaconyl-CoA <-> (Hydroxymethylphenyl)succinyl-CoA  (cytosol)

8. 2-[hydroxy(phenyl)methyl]-succinyl-CoA dehydrogenase
   Nicotinamide adenine dinucleotide + (Hydroxymethylphenyl)succinyl-CoA <-> H+ + Nicotinamide adenine dinucleotide - reduced + O-Succinylbenzoyl-CoA  (cytosol)

9. VNDH 2, EC 1.2.1.64
   H2O + Nicotinamide adenine dinucleotide + 4-Hydroxybenzaldehyde -> 4-Hydroxybenzoate + 2 H+ + Nicotinamide adenine dinucleotide - reduced  (cytosol)
   Genes: WP_079653606.1